Aminobenzoate degradation in Wansuia hejianensis
Subsystem of 2763667.3 (emmamglass/ProbioticsAndWomensHealth), a genome-scale metabolic model of Wansuia hejianensis. It holds 6 reactions and 10 genes.
The model file names no subsystems; reactions are grouped by the subsystem or pathway that their identifiers have in BiGG, VMH, KEGG or MetaCyc, so a group may be only a fragment of its pathway.
Gene identifiers with a prefix, such as pfac:PFJ30894_01597, appear to be sequence matches in KEGG and can belong to other species.

reaction | equation | compartment | EC | gene rule | PMID
rxn00921_c: 4-Hydroxybenzoate Carboxy-Lyase (Phenol-Forming) | 4-Hydroxybenzoate + H+ → Phenol + CO2 | cytosol | 4.1.1.61 | pfac:PFJ30894_01597 or pft:JBW_04081 or cbut:ATN24_18705 | -
rxn03869_c: Acylamide aminohydrolase | Benzamide + H2O → Benzoate + NH3 | cytosol | 3.5.1.4 | vei:Veis_0353 or lagg:B0E33_10030 | -
rxn03870_c: Nitrile aminohydrolase | Cyanobenzene + 2 H2O ⇌ NH3 + Benzoate | cytosol | 3.5.5.1 | lrs:PX52LOC_04805 | -
rxn03969_c: vanillin:NAD oxidoreductase | Vanillin + H2O + NAD ⇌ Vanillate + NADH + 2 H+ | cytosol | 1.2.1.67 | phr:C6569_00880 or pstg:E8M01_18255 | -
rxn01034_c: Benzoyl phosphate phosphohydrolase | Benzoyl phosphate + H2O → Phosphate + H+ + Benzoate | cytosol | 3.6.1.7 | rum:CK1_15480 | -
rxn07479_c: (S)-2-Hydroxy-2-Phenylacetate:Acceptor 2-Oxidoreductase | (S)-Mandelate + FMN ⇌ Benzoylformate + FMNH2 | cytosol | 1.1.99.31 | bhm:D558_0941 | -